One subsystem of Path2Models BMID000000140317, a genome-scale metabolic model of Equus caballus: 23 reactions and 28 genes.
The model assigns no subsystems; reactions are grouped by the KEGG pathway of their KEGG reaction, so a group may be only a fragment of its pathway. Arrows are two-way because the pipeline did not curate directions.

- H(+) + uracil + NADPH ⇌ NADP(+) + 5,6-dihydrouracil in the intracellular. 5,6-Dihydrouracil:NADP+ oxidoreductase (EC 1.3.1.1, 1.3.1.2), encoded by DPYD.
- H2O + 5,6-dihydrouracil ⇌ H(+) + N-carbamoyl-beta-alaninate in the intracellular. 5,6-Dihydrouracil amidohydrolase (EC 3.5.2.2), encoded by DPYS.
- 2 H(+) + H2O + N-carbamoyl-beta-alaninate ⇌ CO(2) + beta-alanine zwitterion + NH4(+) in the intracellular. N-Carbamoyl-beta-alanine amidohydrolase (EC 3.5.1.6), encoded by UPB1.
- carnosine zwitterion + H2O ⇌ L-histidine zwitterion + beta-alanine zwitterion in the intracellular. Nalpha-(beta-alanyl)-L-histidine hydrolase (EC 3.4.13.18, 3.4.13.20, 3.4.13.3), encoded by CNDP2 or CNDP1.
- H(+) + diphosphate(3-) + AMP + carnosine zwitterion ⇌ L-histidine zwitterion + beta-alanine zwitterion + ATP in the intracellular. L-histidine:beta-alanine ligase (AMP-forming) (EC 6.3.2.11), encoded by CARNS1.
- H(+) + diphosphate(3-) + AMP + anserine zwitterion ⇌ beta-alanine zwitterion + ATP + N(pros)-methyl-L-histidine in the intracellular. N(pai)-methyl-L-histidine:beta-alanine ligase (AMP-forming) (EC 3.4.13.20, 6.3.2.11), encoded by CARNS1.
- H2O + anserine zwitterion ⇌ beta-alanine zwitterion + N(pros)-methyl-L-histidine in the intracellular. beta-Alanyl-N(pai)-methyl-L-histidine hydrolase (EC 3.4.13.20, 3.4.13.5), encoded by CNDP1.
- 3-oxopropanoate + L-glutamate ⇌ beta-alanine zwitterion + 2-oxoglutarate in the intracellular. beta-alanine:2-oxoglutarate aminotransferase (EC 2.6.1.19, 2.6.1.55), encoded by ABAT.
- H(+) + diphosphate(3-) + AMP + beta-Alanyl-L-arginine ⇌ beta-alanine zwitterion + ATP + L-argininium(1+) in the intracellular. L-arginine:beta-alanine ligase (AMP-forming) (EC 6.3.2.11), encoded by CARNS1.
- H(+) + L-aspartate(1-) ⇌ CO(2) + beta-alanine zwitterion in the intracellular. L-aspartate 1-carboxy-lyase (beta-alanine-forming) (EC 4.1.1.11, 4.1.1.15), encoded by GAD1 or GAD2.
- H2O + 3-ammoniopropanal + NAD(+) ⇌ 2 H(+) + NADH(2-) + beta-alanine zwitterion in the intracellular. 3-aminopropanal:NAD+ oxidoreductase (EC 1.2.1.-, 1.2.1.19, 1.2.1.3, 1.2.1.5, 1.2.1.8), encoded by ALDH1B1 or ALDH2 or ALDH9A1 or ALDH7A1 or ALDH3A2 or ALDH3B1 or ALDH1A3.
- H(+) + diphosphate(3-) + AMP + beta-Alanyl-L-lysine ⇌ beta-alanine zwitterion + ATP + L-lysinium(1+) in the intracellular. L-lysine:beta-alanine ligase (AMP-forming) (EC 6.3.2.11), encoded by CARNS1.
- 3-oxopropanoate + L-alanine zwitterion ⇌ beta-alanine zwitterion + pyruvate in the intracellular. L-Alanine:3-oxopropanoate aminotransferase (EC 2.6.1.18), encoded by ABAT.
- H2O + 4-ammoniobutanal + NAD(+) ⇌ 2 H(+) + NADH(2-) + 4-aminobutanoate in the intracellular. 4-aminobutanal:NAD+ 1-oxidoreductase (EC 1.2.1.-, 1.2.1.19, 1.2.1.3), encoded by ALDH1B1 or ALDH2 or ALDH9A1 or ALDH7A1 or ALDH3A2.
- CoA + 3-oxopropanoate + NAD(+) ⇌ NADH(2-) + CO(2) + acetyl-CoA(4-) in the intracellular. 3-Oxopropanoate:NAD+ oxidoreductase (decarboxylating, CoA-acetylating) (EC 1.2.1.-, 1.2.1.18, 1.2.1.27), encoded by ALDH6A1.
- H(+) + malonyl-CoA(5-) ⇌ CO(2) + acetyl-CoA(4-) in the intracellular. malonyl-CoA carboxy-lyase (acetyl-CoA-forming) (EC 4.1.1.9), encoded by MLYCD.
- CO(2) + acetyl-CoA(4-) + NADPH ⇌ CoA + 3-oxopropanoate + NADP(+) in the intracellular. 3-Oxopropanoate:NADP+ oxidoreductase (decarboxylating, CoA-acetylating) (EC 1.2.1.-, 1.2.1.18), encoded by ALDH6A1.
- H(+) + NADH(2-) + uracil ⇌ 5,6-dihydrouracil + NAD(+) in the intracellular. 5,6-Dihydrouracil:NAD+ oxidoreductase (EC 1.3.1.1), encoded by DPYD.
- H2O + propane-1,3-diamine + dioxygen ⇌ NH4(+) + hydrogen peroxide + 3-ammoniopropanal in the intracellular. primary-amine oxidase (EC 1.4.3.21, 1.4.3.22, 1.4.3.6), encoded by LOC100065718 or AOC3 or AOC2.
- H(+) + 5'-S-methyl-5'-thioadenosine + spermine(4+) ⇌ spermidine(3+) + S-adenosylmethioninaminium in the intracellular. S-adenosylmethioninamine:spermidine 3-aminopropyltransferase (EC 2.5.1.16, 2.5.1.22), encoded by SMS or SRM.
- H(+) + propionyl-CoA(4-) + FAD ⇌ H(+) + FADH2 + acryloyl-CoA(4-) in the intracellular. Propanoyl-CoA:(acceptor) 2,3-oxidoreductase (EC 1.3.8.7, 1.3.99.3), encoded by ACADM.
- H2O + acryloyl-CoA(4-) ⇌ 3-hydroxypropanoyl-CoA(4-) in the intracellular. 3-Hydroxypropionyl-CoA hydro-lyase (EC 4.2.1.116, 4.2.1.17), encoded by ECHS1 or EHHADH or HADHA.
- H(+) + CoA + 3-hydroxypropanoate ⇌ 3-hydroxypropanoyl-CoA(4-) + H2O in the intracellular. R03158 (EC 3.1.2.4), encoded by HIBCH.

Subsystem: beta-Alanine metabolism